Pathway: Chronic myeloid leukemia - Equus asinus (ass)
KEGG pathway eai05220
Organism: Equus asinus (ass) (Eukaryotes > Animals > Mammals > Perissodactyla)
Projected from a reference pathway through KEGG orthologs, so not all of it need apply to this organism.
Class: Human Diseases > Cancer: specific types

Chronic myeloid leukemia (CML) is a clonal myeloproliferative disorder of a pluripotent stem cell. The natural history of CML has a triphasic clinical course comprising of an initial chronic phase (CP), which is characterized by expansion of functionally normal myeloid cells, followed by an accelerated phase (AP) and finally a more aggressive blast phase (BP), with loss of terminal differentiation capacity. On the cellular level, CML is associated with a specific chromosome abnormality, the t(9; 22) reciprocal translocation that forms the Philadelphia (Ph) chromosome. The Ph chromosome is the result of a molecular rearrangement between the c-ABL proto-oncogene on chromosome 9 and the BCR (breakpoint cluster region) gene on chromosome 22. The BCR/ABL fusion gene encodes p210 BCR/ABL, an oncoprotein, which, unlike the normal p145 c-Abl, has constitutive tyrosine kinase activity and is predominantly localized in the cytoplasm. While fusion of c-ABL and BCR is believed to be the primary cause of the chronic phase of CML, progression to blast crisis requires other molecular changes. Common secondary abnormalities include mutations in TP53, RB, and p16/INK4A, or overexpression of genes such as EVI1. Additional chromosome translocations are also observed,such as t(3;21)(q26;q22), which generates AML1-EVI1.

Interactions and regulation (reference wiring, genes placed by orthology):
- Key: -> activation, -| inhibition, => induced expression, =| repressed expression, --- binding, -+- dissociation, ..> indirect effect, -/- lost interaction, ... state change.
- ABL1/BCR -> GRB2; STAT5B/106826425 [STAT5A]
- ABL1/BCR -> the complex of CRK/CRKL + CBL; SHC1 group (SHC1, SHC2, SHC3, SHC4) (phosphorylation)
- ABL1/BCR ..> MYC
- the complex of CRK/CRKL + CBL -> PIK3CB group (PIK3CB, PIK3CA, PIK3CD, PIK3R1, PIK3R3, PIK3R2)
- PIK3CB group is linked to AKT3/AKT1/AKT2 via Phosphatidylinositol-3,4,5-trisphosphate
- AKT3/AKT1/AKT2 -> CHUK/IKBKB/IKBKG; MDM2 (phosphorylation)
- AKT3/AKT1/AKT2 -| BAD; CDKN1B (phosphorylation)
- BAD -| BCL2L1
- CHUK/IKBKB/IKBKG phosphorylates NFKBIA
- MDM2 -| TP53
- GRB2 -> GAB2; SOS1/SOS2
- GAB2 -> PIK3CB group; PTPN11/106845198 [PTPN11]
- SOS1/SOS2 -> HRAS group (HRAS, KRAS, NRAS, 106829397 [KRAS])
- HRAS group -> BRAF group (BRAF, RAF1, ARAF, 106830991 [RAF1])
- BRAF group -> MAP2K1/MAP2K2 (phosphorylation)
- MAP2K1/MAP2K2 -> MAPK3/MAPK1 (phosphorylation)
- STAT5B/106826425 [STAT5A] => BCL2L1
- NFKB1/RELA -+- NFKBIA
- 106824796 [CDKN2A] -/- MDM2
- TP53 => CDKN1A
- CDKN1A -| the complex of CDK4/CDK6 + CCND1
- the complex of CDK4/CDK6 + CCND1 phosphorylates RB1
- 106824796 [CDKN2A] -/- the complex of CDK4/CDK6 + CCND1
- TP53 -/- CDKN1A; GADD45B/GADD45A/GADD45G; BAX; BAK1; DDB2; POLK
- E2F1/E2F2/E2F3 -+- RB1
- TGFB1/TGFB2/TGFB3 -> the complex of TGFBR2 + TGFBR1
- the complex of TGFBR2 + TGFBR1 -> SMAD3 (phosphorylation)
- SMAD4 --- SMAD3
- MECOM -> the complex of HDAC1/HDAC2 + CTBP1/CTBP2
- MECOM/RUNX1 -> the complex of HDAC1/HDAC2 + CTBP1/CTBP2

Genes:
- BCR (106847133): breakpoint cluster region protein isoform X1 [K08878; EC 2.7.11.1]
- ABL1 (106845390): tyrosine-protein kinase ABL1 isoform X3 [K06619; EC 2.7.10.2]
- CRK (106822010): adapter molecule crk isoform X1 [K04438]
- CRKL (106848274): crk-like protein [K04438]
- CBL (106840308): E3 ubiquitin-protein ligase CBL isoform X1 [K04707; EC 2.3.2.27]
- PIK3CB (106838100): phosphatidylinositol 4,5-bisphosphate 3-kinase catalytic subunit beta isoform [K00922; EC 2.7.1.153]
- PIK3CA (106829313): phosphatidylinositol 4,5-bisphosphate 3-kinase catalytic subunit alpha isoform isoform X1 [K00922; EC 2.7.1.153]
- PIK3CD (106836695): phosphatidylinositol 4,5-bisphosphate 3-kinase catalytic subunit delta isoform isoform X1 [K00922; EC 2.7.1.153]
- PIK3R1 (106840141): phosphatidylinositol 3-kinase regulatory subunit alpha isoform X2 [K02649]
- PIK3R3 (106822593): phosphoinositide-3-kinase regulatory subunit alpha/beta/delta [K02649]
- PIK3R2 (106824993): LOW QUALITY PROTEIN: phosphatidylinositol 3-kinase regulatory subunit beta [K02649]
- AKT3 (106835457): RAC-gamma serine/threonine-protein kinase isoform X1 [K04456; EC 2.7.11.1]
- AKT1 (106839597): RAC-alpha serine/threonine-protein kinase [K04456; EC 2.7.11.1]
- AKT2 (106843289): RAC-beta serine/threonine-protein kinase [K04456; EC 2.7.11.1]
- BAD (106833626): bcl2-associated agonist of cell death [K02158]
- BCL2L1 (106833712): bcl-2-like protein 1 isoform X1 [K04570]
- CHUK (106846705): inhibitor of nuclear factor kappa-B kinase subunit alpha isoform X1 [K04467; EC 2.7.11.10]
- IKBKB (106828957): inhibitor of nuclear factor kappa-B kinase subunit beta isoform X1 [K07209; EC 2.7.11.10]
- IKBKG (106828814): NF-kappa-B essential modulator isoform X1 [K07210]
- NFKBIA (106838803): NF-kappa-B inhibitor alpha [K04734]
- NFKB1 (106825951): nuclear factor NF-kappa-B p105 subunit isoform X1 [K02580]
- RELA (106833569): transcription factor p65 isoform X1 [K04735]
- MDM2 (106843578): E3 ubiquitin-protein ligase Mdm2 isoform X1 [K06643; EC 2.3.2.27]
- TP53 (106844218): cellular tumor antigen p53 [K04451]
- CDKN1B (106826745): cyclin-dependent kinase inhibitor 1B [K06624]
- GRB2 (106830292): growth factor receptor-bound protein 2 isoform X1 [K04364]
- GAB2 (106842886): GRB2-associated-binding protein 2 [K08091]
- 106845198: tyrosine-protein phosphatase non-receptor type 11-like isoform X1 [K07293; EC 3.1.3.48]
- PTPN11 (106842252): tyrosine-protein phosphatase non-receptor type 11 isoform X1 [K07293; EC 3.1.3.48]
- SOS1 (106825844): son of sevenless homolog 1 isoform X1 [K03099]
- SOS2 (106839506): son of sevenless homolog 2 isoform X1 [K03099]
- HRAS (106824973): GTPase HRas isoform X1 [K02833]
- KRAS (106825548): GTPase KRas isoform X2 [K07827]
- 106829397: GTPase KRas [K07827]
- NRAS (106835678): GTPase NRas [K07828]
- RAF1 (106829345): RAF proto-oncogene serine/threonine-protein kinase isoform X1 [K04366; EC 2.7.11.1]
- 106830991: LOW QUALITY PROTEIN: RAF proto-oncogene serine/threonine-protein kinase-like [K04366; EC 2.7.11.1]
- ARAF (106847984): serine/threonine-protein kinase A-Raf isoform X1 [K08845; EC 2.7.11.1]
- BRAF (106842618): serine/threonine-protein kinase B-raf isoform X8 [K04365; EC 2.7.11.1]
- MAP2K1 (106840602): dual specificity mitogen-activated protein kinase kinase 1 isoform X1 [K04368; EC 2.7.12.2]
- MAP2K2 (106832322): dual specificity mitogen-activated protein kinase kinase 2 [K04369; EC 2.7.12.2]
- MAPK3 (106845632): mitogen-activated protein kinase 3 [K04371; EC 2.7.11.24]
- MAPK1 (106848262): mitogen-activated protein kinase 1 [K04371; EC 2.7.11.24]
- SHC1 (106828516): SHC-transforming protein 1 isoform X3 [K06279]
- SHC2 (106834253): LOW QUALITY PROTEIN: SHC-transforming protein 2 [K17447]
- SHC3 (106841633): LOW QUALITY PROTEIN: SHC-transforming protein 3 [K17448]
- SHC4 (106838625): SHC-transforming protein 4 [K17449]
- MYC (106824829): myc proto-oncogene protein isoform X3 [K04377]
- 106826425: signal transducer and activator of transcription 5A [K11223]
- STAT5B (106826362): LOW QUALITY PROTEIN: signal transducer and activator of transcription 5B [K11224]
- 106824796: cyclin-dependent kinase 4 inhibitor B-like isoform X1 [K06621]
- CDKN1A (106824579): cyclin-dependent kinase inhibitor 1 [K06625]
- CCND1 (106844248): G1/S-specific cyclin-D1 [K04503]
- CDK4 (106833016): cyclin-dependent kinase 4 [K02089; EC 2.7.11.22]
- CDK6 (106832259): cyclin-dependent kinase 6 [K02091; EC 2.7.11.22]
- RB1 (106829635): retinoblastoma-associated protein isoform X1 [K06618]
- E2F1 (106823225): LOW QUALITY PROTEIN: transcription factor E2F1 [K17454]
- E2F2 (106839983): transcription factor E2F2 [K09389]
- E2F3 (106847694): transcription factor E2F3 isoform X3 [K06620]
- GADD45B (106834158): growth arrest and DNA damage-inducible protein GADD45 beta [K04402]
- GADD45A (106825069): growth arrest and DNA damage-inducible protein GADD45 alpha [K04402]
- GADD45G (106825118): growth arrest and DNA damage-inducible protein GADD45 gamma [K04402]
- BAX (106838268): apoptosis regulator BAX isoform X1 [K02159]
- BAK1 (106834586): bcl-2 homologous antagonist/killer [K14021]
- DDB2 (106844006): DNA damage-binding protein 2 [K10140]
- POLK (106824006): DNA polymerase kappa isoform X1 [K03511; EC 2.7.7.7]
- TGFB1 (106843812): transforming growth factor beta-1 proprotein isoform X1 [K13375]
- TGFB2 (106836714): transforming growth factor beta-2 proprotein isoform X1 [K13376]
- TGFB3 (106830938): transforming growth factor beta-3 proprotein isoform X1 [K13377]
- TGFBR1 (106842924): TGF-beta receptor type-1 isoform X1 [K04674; EC 2.7.11.30]
- TGFBR2 (106830994): TGF-beta receptor type-2 isoform X1 [K04388; EC 2.7.11.30]
- SMAD3 (106840608): mothers against decapentaplegic homolog 3 isoform X1 [K23605]
- SMAD4 (106834799): mothers against decapentaplegic homolog 4 [K04501]
- MECOM (106834666): histone-lysine N-methyltransferase MECOM isoform X1 [K04462; EC 2.1.1.367]
- RUNX1 (106832821): runt-related transcription factor 1 isoform X4 [K08367]
- CTBP1 (106830616): C-terminal-binding protein 1 isoform X3 [K04496; EC 1.1.1.428]
- CTBP2 (106825360): C-terminal-binding protein 2 isoform X1 [K04496; EC 1.1.1.428]
- HDAC1 (106829049): histone deacetylase 1 [K06067; EC 3.5.1.98]
- HDAC2 (106847042): histone deacetylase 2 [K06067; EC 3.5.1.98]

Compounds on the reference map, across all species:
Phosphatidylinositol-3,4,5-trisphosphate

Related pathways:
- MAPK signaling pathway; Cell cycle; p53 signaling pathway; PI3K-Akt signaling pathway; Apoptosis; TGF-beta signaling pathway; Hematopoietic cell lineage
